L-valine biosynthesis in Arboricoccus pini

Class: Amino-acid biosynthesis. Proteins placed by automatic annotation (unreviewed entries).

Sub-pathway: L-valine from pyruvate
Step 1 of 4: acetolactate synthase (EC 2.2.1.6). Genes: SAMN07250955_104148 (A0A212QYP0), SAMN07250955_104149 (A0A212QYY3)
  2 pyruvate + H(+) = (2S)-2-acetolactate + CO2 [RHEA:25249]
Step 2 of 4: ketol-acid reductoisomerase (NADP(+)) (EC 1.1.1.86); ketol-acid reductoisomerase [NAD(P)(+)] (EC 1.1.1.383). Genes: ilvC (SAMN07250955_104146, A0A212QZ53)
  (2R)-2,3-dihydroxy-3-methylbutanoate + NADP(+) = (2S)-2-acetolactate + NADPH + H(+) [RHEA:22068]
  (2R,3R)-2,3-dihydroxy-3-methylpentanoate + NADP(+) = (S)-2-ethyl-2-hydroxy-3-oxobutanoate + NADPH + H(+) [RHEA:13493]
Step 3 of 4: dihydroxy-acid dehydratase (EC 4.2.1.9). Genes: ilvD (SAMN07250955_11828, A0A212RZF2)
  (2R)-2,3-dihydroxy-3-methylbutanoate = 3-methyl-2-oxobutanoate + H2O [RHEA:24809]
  (2R,3R)-2,3-dihydroxy-3-methylpentanoate = (S)-3-methyl-2-oxopentanoate + H2O [RHEA:27694]
Step 4 of 4: branched-chain-amino-acid transaminase (EC 2.6.1.42). Genes: ilvE (SAMN07250955_103162, A0A212QST0)
  L-isoleucine + 2-oxoglutarate = (S)-3-methyl-2-oxopentanoate + L-glutamate [RHEA:24801]
  L-valine + 2-oxoglutarate = 3-methyl-2-oxobutanoate + L-glutamate [RHEA:24813]
  L-leucine + 2-oxoglutarate = 4-methyl-2-oxopentanoate + L-glutamate [RHEA:18321]
